Organism: Arenicella xantha. Proteins placed by automatic annotation (unreviewed entries).

Sub-pathway: L-cysteine from L-serine
Step 2 of 2: cysteine synthase (EC 2.5.1.47). Genes: DFR28_102965 (A0A395JM97)
  O-acetyl-L-serine + hydrogen sulfide = L-cysteine + acetate [RHEA:14829]

Pathway: L-cysteine biosynthesis (amino-acid biosynthesis) in Arenicella xantha.
